Organism: Brassica rapa
Source: MapMan bin assignment (PLAZA 5.0)

Subgroup 1 (52):
BraA01t00098Z, BraA01t00123Z, BraA01t00206Z, BraA01t01916Z, BraA01t01972Z, BraA01t04646Z, BraA01t04667Z, BraA02t04782Z, BraA02t05264Z, BraA02t06128Z, BraA02t06674Z, BraA02t06752Z, BraA02t08207Z, BraA02t09309Z, BraA02t09360Z, BraA03t09517Z, BraA03t09647Z, BraA03t10021Z, BraA03t14135Z, BraA03t15522Z, BraA03t15614Z, BraA04t15804Z, BraA04t17324Z, BraA04t17361Z, BraA04t18816Z,
BraA04t18913Z, BraA05t19111Z, BraA05t19476Z, BraA05t19882Z, BraA05t23182Z, BraA05t23203Z, BraA06t26145Z, BraA06t27382Z, BraA07t28007Z, BraA07t29451Z, BraA07t29723Z, BraA07t30772Z, BraA07t31194Z, BraA07t31293Z, BraA08t34196Z, BraA08t34247Z, BraA08t34274Z, BraA09t36630Z, BraA09t36842Z, BraA09t37904Z, BraA09t39543Z, BraA09t40695Z, BraA09t40809Z, BraA09t41148Z, BraA10t44433Z,
BraA10t45009Z, BraA10t45273Z

Subgroup 2 (1):
BraA10t44702Z

Subgroup 3 (2):
BraA02t07497Z BraA09t35887Z

Subgroup 4 (32):
BraA01t01534Z BraA02t06660Z BraA02t07014Z BraA02t08320Z BraA02t09316Z BraA03t10426Z BraA03t13908Z BraA04t16909Z BraA05t20770Z BraA06t24226Z BraA06t24618Z BraA06t26150Z BraA06t26940Z BraA06t26943Z BraA07t28032Z BraA07t30535Z BraA07t30568Z BraA07t31181Z BraA07t31580Z BraA07t31624Z BraA08t34090Z BraA08t34950Z BraA09t36023Z BraA09t36024Z BraA09t36554Z
BraA09t36830Z BraA09t37605Z BraA09t39858Z BraA09t41344Z BraA09t41556Z BraA09t41578Z BraA10t44429Z

Subgroup 5 (10):
BraA10t43868Z, BraA08t32275Z, BraA04t18157Z, BraA05t20039Z, BraA06t25241Z, BraA02t05711Z, BraA08t33735Z, BraA09t39121Z, BraA01t00514Z, BraA06t23418Z

Subgroup 6 (31):
BraA01t01251Z, BraA01t04585Z, BraA02t05375Z, BraA02t05536Z, BraA02t07510Z, BraA03t12206Z, BraA03t12376Z, BraA03t14368Z, BraA04t17998Z, BraA05t19541Z, BraA05t19947Z, BraA05t20254Z, BraA05t23130Z, BraA06t24536Z, BraA06t27421Z, BraA07t29925Z, BraA07t30177Z, BraA07t30280Z, BraA07t30621Z, BraA07t31482Z, BraA08t33313Z, BraA08t33521Z, BraA08t34996Z, BraA09t35727Z, BraA09t37869Z,
BraA09t38169Z, BraA09t40731Z, BraA09t42087Z, BraA10t42649Z, BraA10t43067Z, BraA10t44268Z

Subgroup 7 (13):
BraA01t00592Z, BraA02t05064Z, BraA02t06715Z, BraA02t08949Z, BraA03t09823Z, BraA03t12008Z, BraA03t15166Z, BraA06t26522Z, BraA08t34750Z, BraA09t36982Z, BraA09t37219Z, BraA09t37271Z, BraA09t39621Z

Subgroup 8 (23):
BraA03t15211Z, BraA02t07029Z, BraA03t09439Z, BraA03t11240Z, BraA03t13709Z, BraA07t28243Z, BraA07t31636Z, BraA08t34906Z, BraA04t17429Z, BraA04t17646Z, BraA01t00194Z, BraA01t00503Z, BraA05t19938Z, BraA10t45383Z, BraA03t15378Z, BraA08t34200Z, BraA09t41068Z, BraA04t18242Z, BraA06t24692Z, BraA02t04708Z, BraA04t17099Z, BraA07t31637Z, BraA07t30526Z

Subgroup 9 (26):
BraA03t11842Z, BraA01t00290Z, BraA10t44226Z, BraA03t15437Z, BraA07t28097Z, BraA06t26281Z, BraA02t07981Z, BraA02t05410Z, BraA05t23106Z, BraA08t34137Z, BraA10t43739Z, BraA03t13208Z, BraA09t41541Z, BraA02t04861Z, BraA01t04569Z, BraA08t32600Z, BraA09t37942Z, BraA04t17732Z, BraA05t20114Z, BraA03t11154Z, BraA09t36809Z, BraA07t29292Z, BraA05t22597Z, BraA05t21076Z, BraA05t22013Z,
BraA10t45101Z

Subgroup 10 (1):
BraA09t35902Z

Subgroup 11 (4):
BraA01t00764Z, BraA01t03601Z, BraA05t21851Z, BraA08t33910Z

Subgroup 12 (1):
BraA02t07474Z

MapMan bin: RNA biosynthesis > transcriptional regulation > Homeobox  transcription factor superfamily
Identifier: 15.5.3
Parent bin: RNA biosynthesis > transcriptional regulation
Child terms with annotated genes: RNA biosynthesis > transcriptional regulation > Homeobox  transcription factor superfamily > transcription factor (HD-ZIP I/II) (52); RNA biosynthesis > transcriptional regulation > Homeobox  transcription factor superfamily > transcription factor (PINTOX) (1); RNA biosynthesis > transcriptional regulation > Homeobox  transcription factor superfamily > transcription factor (NDX) (2); RNA biosynthesis > transcriptional regulation > Homeobox  transcription factor superfamily > transcription factor (zf-HD) (32); RNA biosynthesis > transcriptional regulation > Homeobox  transcription factor superfamily > transcription factor (HD-ZIP III) (10); RNA biosynthesis > transcriptional regulation > Homeobox  transcription factor superfamily > transcription factor (HD-ZIP IV) (31); RNA biosynthesis > transcriptional regulation > Homeobox  transcription factor superfamily > transcription factor (KNOX) (13); RNA biosynthesis > transcriptional regulation > Homeobox  transcription factor superfamily > transcription factor (BEL) (23); RNA biosynthesis > transcriptional regulation > Homeobox  transcription factor superfamily > transcription factor (WOX) (26); RNA biosynthesis > transcriptional regulation > Homeobox  transcription factor superfamily > transcription factor (HOX) (1); RNA biosynthesis > transcriptional regulation > Homeobox  transcription factor superfamily > transcription factor (PHD) (4); RNA biosynthesis > transcriptional regulation > Homeobox  transcription factor superfamily > transcription factor (LD) (1)
